Organism: Sphingobacterium yanglingense. Proteins placed by automatic annotation (unreviewed entries).

Sub-pathway: 7,8-dihydrofolate from 2-amino-4-hydroxy-6-hydroxymethyl-7,8-dihydropteridine diphosphate and 4-aminobenzoate
Step 1 of 2: dihydropteroate synthase (EC 2.5.1.15). Genes: CLV99_3401 (A0A4R6WJD6)
  (7,8-dihydropterin-6-yl)methyl diphosphate + 4-aminobenzoate = 7,8-dihydropteroate + diphosphate [RHEA:19949]

Sub-pathway: 5,6,7,8-tetrahydrofolate from 7,8-dihydrofolate
Step 1 of 1: dihydrofolate reductase (EC 1.5.1.3). Genes: CLV99_0183 (A0A4V3DER1)
  (6S)-5,6,7,8-tetrahydrofolate + NADP(+) = 7,8-dihydrofolate + NADPH + H(+) [RHEA:15009]

Not placed at a step:
Other members. Genes: CLV99_0403 (A0A4R6WKR9)

Pathway: tetrahydrofolate biosynthesis (cofactor biosynthesis) in Sphingobacterium yanglingense.
